Phosphatidylglycerol biosynthesis in Rodentibacter myodis

Class: Phospholipid metabolism. Proteins placed by automatic annotation (unreviewed entries).

Sub-pathway: phosphatidylglycerol from CDP-diacylglycerol
Step 2 of 2: phosphatidylglycerophosphatase (EC 3.1.3.27). Genes: BKL49_04690 (A0A1V3JRE6)
  a 1,2-diacyl-sn-glycero-3-phospho-(1'-sn-glycero-3'-phosphate) + H2O = a 1,2-diacyl-sn-glycero-3-phospho-(1'-sn-glycerol) + phosphate [RHEA:33751]
